DTTP biosynthesis in Bradyrhizobium huanghuaihaiense

Class: Pyrimidine metabolism. Proteins placed by automatic annotation (unreviewed entries).

Member: thymidylate synthase (EC 2.1.1.45). Genes: thyA (IQ16_05375, A0A562RB86)
  dUMP + (6R)-5,10-methylene-5,6,7,8-tetrahydrofolate = 7,8-dihydrofolate + dTMP [RHEA:12104]
